Lanosterol biosynthesis in Smithornis capensis

Class: Terpene metabolism. Proteins placed by automatic annotation (unreviewed entries).

Sub-pathway: lanosterol from farnesyl diphosphate
Step 1 of 3: squalene synthase (EC 2.5.1.21). Genes: Fdft1 (SMICAP_R03477, A0A7K8QSN7)
  2 (2E,6E)-farnesyl diphosphate + NADH + H(+) = squalene + 2 diphosphate + NAD(+) [RHEA:32299]
  2 (2E,6E)-farnesyl diphosphate + NADPH + H(+) = squalene + 2 diphosphate + NADP(+) [RHEA:32295]
  presqualene diphosphate + NADPH + H(+) = squalene + diphosphate + NADP(+) [RHEA:22232]
  presqualene diphosphate + NADH + H(+) = squalene + diphosphate + NAD(+) [RHEA:22228]
  2 (2E,6E)-farnesyl diphosphate = presqualene diphosphate + diphosphate [RHEA:22672]
Step 2 of 3: squalene monooxygenase (EC 1.14.14.17). Genes: Sqle (SMICAP_R03332, A0A7K8QCK2)
  squalene + reduced [NADPH--hemoprotein reductase] + O2 = (S)-2,3-epoxysqualene + oxidized [NADPH--hemoprotein reductase] + H2O + H(+) [RHEA:25282]
